MapMan bin: Photosynthesis > photophosphorylation > Cytb6/f to PS-I electron carriers
Species: Quercus lobata
Database: MapMan bin assignment (PLAZA 5.0)
Identifier: 1.1.3
Parent bin: Photosynthesis > photophosphorylation
Child terms with annotated genes: Photosynthesis > photophosphorylation > Cytb6/f to PS-I electron carriers > plastocyanin copper-protein (PetE) (1); Photosynthesis > photophosphorylation > Cytb6/f to PS-I electron carriers > cytochrome hemoprotein (Cytc6a) (1)

Photosynthesis > photophosphorylation > Cytb6/f to PS-I electron carriers > plastocyanin copper-protein (PetE) (1):
- PETE1 (plastocyanin 1)

Photosynthesis > photophosphorylation > Cytb6/f to PS-I electron carriers > cytochrome hemoprotein (Cytc6a) (1):
CYTC6A
